AGORA2 Ruminococcus albus 8: Sulfur metabolism
Organism: Ruminococcus albus 8
6 reactions and 13 genes.

1. S-Alkyl-L-cysteine S-oxide alkyl-sulfenate-lyase (ACOASL)
   S-Alkyl-L-cysteine S-oxide <=> 2-aminoacrylic acid + Alkyl sulfenate  (cytosol)
   Genes: WP_002851621.1

2. S-Methyl-3-phospho-1-thio-D-glycerate phosphohydrolase (MPTGPH)
   H2O + S-Methyl-3-phospho-1-thio-D-glycerate <=> H+ + S-Methyl-1-thio-D-glycerate + phosphate  (cytosol)
   Genes: CUS_RS11865 or CUS_RS08970

3. Thioredoxin reductase (EC 1.8.1.9) (TRDRr)
   H+ + NADPH + Oxidized thioredoxin <=> NADP+ + Reduced thioredoxin  (cytosol)
   Genes: WP_002851578.1 or CUS_RS13295

4. Thiosulfate thiol sulfurtransferase (TSULST)
   2 Reduced glutathione + thiosulfate(2-) <=> Oxidized glutathione + Hydrogen sulfide + Sulfite  (cytosol)
   Genes: WP_002850945.1 or CUS_RS15490 or WP_037276424.1 or WP_037277103.1 or CUS_RS03700 or CUS_RS11670 or WP_002852496.1 or CUS_RS08380

5. AMP,sulfite:(FAD) oxidoreductase (AMPSO3OX), EC 1.8.99.2
   AMP + FAD + 2 H+ + Sulfite <=> 5-adenylyl sulfate(2-) + FADH2  (cytosol)

6. sulfite reductase (NADPH2) (SULRi), EC 1.8.1.2
   5 H+ + 3 NADPH + Sulfite => 3 H2O + Hydrogen sulfide + 3 NADP+  (cytosol)

Genes: WP_002851621.1, CUS_RS11865, CUS_RS08970, WP_002851578.1, CUS_RS13295, WP_002850945.1, CUS_RS15490, WP_037276424.1, WP_037277103.1, CUS_RS03700, CUS_RS11670, WP_002852496.1, CUS_RS08380